# Secondary metabolism > terpenoids > carotenoid biosynthesis > xanthophylls > violaxanthin de-epoxidase (VDE)

Organism: Physcomitrium patens
Source: MapMan bin assignment (MapMan store resource 542)

Genes assigned to this bin (1):
- pp3c3_13220v3.1

Identifier: 9.1.6.2.2
Parent bin: Secondary metabolism > terpenoids > carotenoid biosynthesis > xanthophylls
